Pathway: DNA replication - Chloracidobacterium validum
KEGG pathway cvl03030
Organism: Chloracidobacterium validum (Prokaryotes > Bacteria > Acidobacteriota > Chloracidobacterium)
The steps and any description are KEGG's general ones. This genome's genes are matched to them by orthology.
Class: Genetic Information Processing > Replication and repair

A complex network of interacting proteins and enzymes is required for DNA replication. Generally, DNA replication follows a multistep enzymatic pathway. At the DNA replication fork, a DNA helicase (DnaB or MCM complex) precedes the DNA synthetic machinery and unwinds the duplex parental DNA in cooperation with the SSB or RPA. On the leading strand, replication occurs continuously in a 5 to 3 direction, whereas on the lagging strand, DNA replication occurs discontinuously by synthesis and joining of short Okazaki fragments. In prokaryotes, the leading strand replication apparatus consists of a DNA polymerase (pol III core), a sliding clamp (beta), and a clamp loader (gamma delta complex). The DNA primase (DnaG) is needed to form RNA primers. Normally, during replication of the lagging-strand DNA template, an RNA primer is removed either by an RNase H or by the 5 to 3 exonuclease activity of DNA pol I, and the DNA ligase joins the Okazaki fragments. In eukaryotes, three DNA polymerases (alpha, delta, and epsilon) have been identified. DNA primase forms a permanent complex with DNA polymerase alpha. PCNA and RFC function as a clamp and a clamp loader. FEN 1 and RNase H1 remove the RNA from the Okazaki fragments and DNA ligase I joins the DNA.

Genes:
dnaE (J8C06_07315): DNA polymerase III subunit alpha [K02337; EC 2.7.7.7]
dnaX (J8C06_02425): DNA polymerase III subunit gamma/tau [K02343; EC 2.7.7.7]
holB (J8C06_07600): DNA polymerase III subunit delta' [K02341; EC 2.7.7.7]
holA (J8C06_05315): DNA polymerase III subunit delta [K02340; EC 2.7.7.7]
dnaN (J8C06_00465): DNA polymerase III subunit beta [K02338; EC 2.7.7.7]
dnaB (J8C06_12000): replicative DNA helicase [K02314; EC 5.6.2.3]
J8C06_00875: DNA primase [K02316; EC 2.7.7.101]
ssb (J8C06_05445): single-stranded DNA-binding protein [K03111]
J8C06_03890: ribonuclease HI [K03469; EC 3.1.26.4]
J8C06_07330: ribonuclease HII [K03470; EC 3.1.26.4]
ligA (J8C06_14415): NAD-dependent DNA ligase LigA [K01972; EC 6.5.1.2]
